Steroid degradation - Simplicispira suum
KEGG pathway simp00984
Organism: Simplicispira suum (Prokaryotes > Bacteria > Betaproteobacteria > Simplicispira)
Projected from a reference pathway through KEGG orthologs, so not all of it need apply to this organism.
Class: Metabolism > Xenobiotics biodegradation and metabolism

Reactions
  (2E)-3-[(3aS,4S,5R,7aS)-5-Hydroxy-7a-methyl-1-oxooctahydro-1H-inden-4-yl]prop-2-enoyl-CoA => 3-[(3aS,4S,5R,7aS)-5-Hydroxy-7a-methyl-1-oxooctahydro-1H-inden-4-yl]-3-hydroxypropanoyl-CoA. (2E)-3-[(3aS,4S,5R,7aS)-5-Hydroxy-7a-methyl-1-oxooctahydro-1H-inden-4-yl]prop-2-enoyl-CoA + H2O <=> 3-[(3aS,4S,5R,7aS)-5-Hydroxy-7a-methyl-1-oxooctahydro-1H-inden-4-yl]-3-hydroxypropanoyl-CoA (R13477, EC 4.2.1.-). Catalysed by enoyl-CoA hydratase: C6571_11965.
  3-[(3aS,4S,5R,7aS)-5-Hydroxy-7a-methyl-1-oxooctahydro-1H-inden-4-yl]-3-oxopropanoyl-CoA => Acetyl-CoA + (3aS,4S,5R,7aS)-5-Hydroxy-7a-methyl-1-oxooctahydro-1H-indene-4-carboxyl-CoA. 3-[(3aS,4S,5R,7aS)-5-Hydroxy-7a-methyl-1-oxooctahydro-1H-inden-4-yl]-3-oxopropanoyl-CoA + CoA <=> (3aS,4S,5R,7aS)-5-Hydroxy-7a-methyl-1-oxooctahydro-1H-indene-4-carboxyl-CoA + Acetyl-CoA (R13479, EC 2.3.1.16). Catalysed by acetyl-CoA acyltransferase: C6571_04885, C6571_08410, C6571_16385.
  9-Carboxy-6-methyl-3,7-dioxononanoyl-CoA => Acetyl-CoA + 7-Carboxy-4-methyl-5-oxoheptanoyl-CoA. 9-Carboxy-6-methyl-3,7-dioxononanoyl-CoA + CoA <=> 7-Carboxy-4-methyl-5-oxoheptanoyl-CoA + Acetyl-CoA (R13483, EC 2.3.1.16). Catalysed by acetyl-CoA acyltransferase: C6571_04885, C6571_08410, C6571_16385.
  (25R)-3-Oxocholest-4-en-26-oyl-CoA <=> (25S)-3-Oxocholest-4-en-26-oyl-CoA (R13462, EC 5.1.99.4). Catalysed by alpha-methylacyl-CoA racemase: C6571_08175, C6571_14845.
  2-Hydroxy-cis-hex-2,4-dienoate => 4-Hydroxy-2-oxohexanoic acid. 2-Hydroxy-cis-hex-2,4-dienoate + H2O <=> 4-Hydroxy-2-oxohexanoic acid (R05864, EC 4.2.1.132). Catalysed by 2-oxopent-4-enoate/cis-2-oxohex-4-enoate hydratase: dmpE (C6571_13615).
  4-Hydroxy-2-oxohexanoic acid => Pyruvate + Propanal. Propanal + Pyruvate <=> 4-Hydroxy-2-oxohexanoic acid (R05298, EC 4.1.3.43). Catalysed by 4-hydroxy-2-oxovalerate/4-hydroxy-2-oxohexanoate aldolase: dmpG (C6571_13625).
  Propanal <=> Propanoyl-CoA. Propanal + NAD+ + CoA <=> Propanoyl-CoA + NADH + H+ (R09097, EC 1.2.1.87). Catalysed by acetaldehyde/propanal dehydrogenase: C6571_13620.
  3,24-Dioxocholest-4-en-26-oyl-CoA => Propanoyl-CoA + 3-Oxochol-4-en-24-oyl-CoA. 3,24-Dioxocholest-4-en-26-oyl-CoA + CoA <=> 3-Oxochol-4-en-24-oyl-CoA + Propanoyl-CoA (R13467, EC 2.3.1.16). Catalysed by acetyl-CoA acyltransferase: C6571_04885, C6571_08410, C6571_16385.
  3,22-Dioxochol-4-en-24-oyl-CoA => Acetyl-CoA + 3-Oxopregnene-20-carboxyl-CoA. 3,22-Dioxochol-4-en-24-oyl-CoA + CoA <=> 3-Oxopregnene-20-carboxyl-CoA + Acetyl-CoA (R13471, EC 2.3.1.16). Catalysed by acetyl-CoA acyltransferase: C6571_04885, C6571_08410, C6571_16385.
